Organism: Oryza sativa ssp. japonica
Source: MapMan bin assignment (PLAZA 5.0)

Genes assigned to this bin (1):
- LOC4327103 (protein TRIGALACTOSYLDIACYLGLYCEROL 4, chloroplastic)

MapMan bin: Lipid metabolism > lipid trafficking > endoplasmic reticulum-plastid lipid transfer > lipid trafficking cofactor (TGD4)
Identifier: 5.8.2.3
Parent bin: Lipid metabolism > lipid trafficking > endoplasmic reticulum-plastid lipid transfer
